PHAs Metabolism in Streptomyces thermoautotrophicus UBT1
Subsystem of EMBL GEMs Streptomyces thermoautotrophicus UBT1, a genome-scale metabolic model of Streptomyces thermoautotrophicus UBT1. It holds 8 reactions and 1 gene.
The model file names no subsystems; reactions are grouped by the subsystem or pathway that their identifiers have in BiGG, VMH, KEGG or MetaCyc, so a group may be only a fragment of its pathway.

reaction | equation | compartment | EC | gene rule | PMID
3 Hydroxyacyl ACPCoA Transacylase | (R)-3-Hydroxydodecanoyl-[acyl-carrier protein] + CoA <=> Acyl carrier protein + (R)-3-Hydroxydodecanoyl-CoA | cytosol | - | - | -
3 Hydroxyacyl ACPCoA Transacylase | (R)-3-Hydroxytetradecanoyl-[acyl-carrier protein] + CoA <=> Acyl carrier protein + (R)-3-hydroxytetradecanoyl-coa | cytosol | - | - | -
3 Hydroxyacyl ACPCoA Transacylase | (R)-3-Hydroxyhexanoyl-[acyl-carrier protein] + CoA <=> Acyl carrier protein + (R)-Hydroxyhexanoyl-CoA | cytosol | - | - | -
3 Hydroxyacyl ACPCoA Transacylase | (R)-3-Hydroxyoctanoyl-[acyl-carrier protein] + CoA <=> Acyl carrier protein + (R)-Hydroxyoctanoyl-CoA | cytosol | - | - | -
3R  3 Hydroxyacyl CoANADP oxidoreductase | 3-Oxooctanoyl-CoA + H+ + NADPH <=> NADP+ + (R)-Hydroxyoctanoyl-CoA | cytosol | 1.1.1.36 | WP_067068875.1 | -
3R  3 Hydroxyacyl CoANADP oxidoreductase | 3-Oxohexanoyl-CoA + H+ + NADPH <=> NADP+ + (R)-Hydroxyhexanoyl-CoA | cytosol | 1.1.1.36 | WP_067068875.1 | -
3R  3 Hydroxyacyl CoANADP oxidoreductase | 3-Oxotetradecanoyl-CoA + H+ + NADPH <=> NADP+ + (R)-3-hydroxytetradecanoyl-coa | cytosol | 1.1.1.36 | WP_067068875.1 | -
R  Hydroxyacyl CoANADP oxidoreductase | 3-Oxododecanoyl-CoA + H+ + NADPH <=> NADP+ + (R)-3-Hydroxydodecanoyl-CoA | cytosol | - | WP_067068875.1 | -